Pentose phosphate pathway in Actinomadura logoneensis

Class: Carbohydrate degradation. Proteins placed by automatic annotation (unreviewed entries).

Sub-pathway: D-glyceraldehyde 3-phosphate and beta-D-fructose 6-phosphate from D-ribose 5-phosphate and D-xylulose 5-phosphate (non-oxidative stage)
Step 2 of 3: transaldolase (EC 2.2.1.2). Genes: tal (DZF91_31135, A0A372JCX7)
  D-sedoheptulose 7-phosphate + D-glyceraldehyde 3-phosphate = D-erythrose 4-phosphate + beta-D-fructose 6-phosphate [RHEA:17053]

Sub-pathway: D-ribulose 5-phosphate from D-glucose 6-phosphate (oxidative stage)
Step 1 of 3: glucose-6-phosphate dehydrogenase (NADP(+)) (EC 1.1.1.49); glucose-6-phosphate dehydrogenase [NAD(P)(+)] (EC 1.1.1.363). Genes: zwf (DZF91_36740, A0A372J9P4), zwf (DZF91_28985, A0A372JFP6), zwf (DZF91_16625, A0A372JMF5)
  D-glucose 6-phosphate + NADP(+) = 6-phospho-D-glucono-1,5-lactone + NADPH + H(+) [RHEA:15841]
Step 2 of 3: 6-phosphogluconolactonase (EC 3.1.1.31). Genes: pgl (DZF91_16635, A0A372JKR8)
  6-phospho-D-glucono-1,5-lactone + H2O = 6-phospho-D-gluconate + H(+) [RHEA:12556]
Step 3 of 3: phosphogluconate dehydrogenase (NADP(+)-dependent, decarboxylating) (EC 1.1.1.44). Genes: DZF91_04510 (A0A372JSS9)
  6-phospho-D-gluconate + NADP(+) = D-ribulose 5-phosphate + CO2 + NADPH [RHEA:10116]
